# RNA biosynthesis > RNA polymerase II-dependent transcription > transcription co-activation > MEDIATOR complex > tail module > component MED5/MED24/MED33

Organism: Eucalyptus grandis
Source: MapMan bin assignment (PLAZA 5.0)

Genes assigned to this bin (5):
Eucgr.L03466, LOC104414903, LOC104433338, LOC104454232, LOC104457023

Identifier: 15.3.4.4.3.3
Parent bin: RNA biosynthesis > RNA polymerase II-dependent transcription > transcription co-activation > MEDIATOR complex > tail module
